Regulon: Tp57577_TGAC_v2_gene38008 targets (part 1 of 2)
Species: Trifolium pratense
Database: PlantRegMap
Method: promoter scan with the factor's binding motif, no further support

Genes with the motif in their promoter (2071):
Tp57577_TGAC_v2_gene10013 Tp57577_TGAC_v2_gene10020 Tp57577_TGAC_v2_gene10034 Tp57577_TGAC_v2_gene10038 Tp57577_TGAC_v2_gene10104 Tp57577_TGAC_v2_gene10111 Tp57577_TGAC_v2_gene10137 Tp57577_TGAC_v2_gene10173 Tp57577_TGAC_v2_gene10185 Tp57577_TGAC_v2_gene10209 Tp57577_TGAC_v2_gene10255 Tp57577_TGAC_v2_gene10280 Tp57577_TGAC_v2_gene10281 Tp57577_TGAC_v2_gene10284 Tp57577_TGAC_v2_gene10296 Tp57577_TGAC_v2_gene10319 Tp57577_TGAC_v2_gene10362 Tp57577_TGAC_v2_gene10388 Tp57577_TGAC_v2_gene10447 Tp57577_TGAC_v2_gene1047 Tp57577_TGAC_v2_gene1049 Tp57577_TGAC_v2_gene10509 Tp57577_TGAC_v2_gene10546 Tp57577_TGAC_v2_gene10595 Tp57577_TGAC_v2_gene10596
Tp57577_TGAC_v2_gene10614 Tp57577_TGAC_v2_gene10624 Tp57577_TGAC_v2_gene10627 Tp57577_TGAC_v2_gene10628 Tp57577_TGAC_v2_gene10637 Tp57577_TGAC_v2_gene10653 Tp57577_TGAC_v2_gene10693 Tp57577_TGAC_v2_gene10755 Tp57577_TGAC_v2_gene10779 Tp57577_TGAC_v2_gene10782 Tp57577_TGAC_v2_gene10784 Tp57577_TGAC_v2_gene10807 Tp57577_TGAC_v2_gene10867 Tp57577_TGAC_v2_gene10872 Tp57577_TGAC_v2_gene1089 Tp57577_TGAC_v2_gene10914 Tp57577_TGAC_v2_gene10968 Tp57577_TGAC_v2_gene10979 Tp57577_TGAC_v2_gene110 Tp57577_TGAC_v2_gene11000 Tp57577_TGAC_v2_gene11009 Tp57577_TGAC_v2_gene11084 Tp57577_TGAC_v2_gene11103 Tp57577_TGAC_v2_gene11140 Tp57577_TGAC_v2_gene11162
Tp57577_TGAC_v2_gene11165 Tp57577_TGAC_v2_gene11212 Tp57577_TGAC_v2_gene11224 Tp57577_TGAC_v2_gene11225 Tp57577_TGAC_v2_gene11237 Tp57577_TGAC_v2_gene11257 Tp57577_TGAC_v2_gene11266 Tp57577_TGAC_v2_gene11275 Tp57577_TGAC_v2_gene11276 Tp57577_TGAC_v2_gene11315 Tp57577_TGAC_v2_gene11323 Tp57577_TGAC_v2_gene11349 Tp57577_TGAC_v2_gene11354 Tp57577_TGAC_v2_gene11355 Tp57577_TGAC_v2_gene11366 Tp57577_TGAC_v2_gene11379 Tp57577_TGAC_v2_gene11380 Tp57577_TGAC_v2_gene11393 Tp57577_TGAC_v2_gene11426 Tp57577_TGAC_v2_gene11441 Tp57577_TGAC_v2_gene1147 Tp57577_TGAC_v2_gene11475 Tp57577_TGAC_v2_gene11479 Tp57577_TGAC_v2_gene11483 Tp57577_TGAC_v2_gene11499
Tp57577_TGAC_v2_gene11511 Tp57577_TGAC_v2_gene11516 Tp57577_TGAC_v2_gene11548 Tp57577_TGAC_v2_gene11560 Tp57577_TGAC_v2_gene11577 Tp57577_TGAC_v2_gene11581 Tp57577_TGAC_v2_gene1161 Tp57577_TGAC_v2_gene11619 Tp57577_TGAC_v2_gene11621 Tp57577_TGAC_v2_gene11640 Tp57577_TGAC_v2_gene11654 Tp57577_TGAC_v2_gene11658 Tp57577_TGAC_v2_gene1166 Tp57577_TGAC_v2_gene11736 Tp57577_TGAC_v2_gene11742 Tp57577_TGAC_v2_gene11753 Tp57577_TGAC_v2_gene11756 Tp57577_TGAC_v2_gene11806 Tp57577_TGAC_v2_gene1181 Tp57577_TGAC_v2_gene11813 Tp57577_TGAC_v2_gene11814 Tp57577_TGAC_v2_gene11829 Tp57577_TGAC_v2_gene11849 Tp57577_TGAC_v2_gene11863 Tp57577_TGAC_v2_gene11864
Tp57577_TGAC_v2_gene11866 Tp57577_TGAC_v2_gene11896 Tp57577_TGAC_v2_gene11911 Tp57577_TGAC_v2_gene11959 Tp57577_TGAC_v2_gene12006 Tp57577_TGAC_v2_gene12033 Tp57577_TGAC_v2_gene12046 Tp57577_TGAC_v2_gene12094 Tp57577_TGAC_v2_gene12101 Tp57577_TGAC_v2_gene12109 Tp57577_TGAC_v2_gene12155 Tp57577_TGAC_v2_gene12157 Tp57577_TGAC_v2_gene12161 Tp57577_TGAC_v2_gene1217 Tp57577_TGAC_v2_gene12186 Tp57577_TGAC_v2_gene12187 Tp57577_TGAC_v2_gene12188 Tp57577_TGAC_v2_gene12194 Tp57577_TGAC_v2_gene122 Tp57577_TGAC_v2_gene12255 Tp57577_TGAC_v2_gene12273 Tp57577_TGAC_v2_gene12296 Tp57577_TGAC_v2_gene12306 Tp57577_TGAC_v2_gene1232 Tp57577_TGAC_v2_gene12357
Tp57577_TGAC_v2_gene12368 Tp57577_TGAC_v2_gene12384 Tp57577_TGAC_v2_gene12403 Tp57577_TGAC_v2_gene12407 Tp57577_TGAC_v2_gene12439 Tp57577_TGAC_v2_gene12461 Tp57577_TGAC_v2_gene12473 Tp57577_TGAC_v2_gene12494 Tp57577_TGAC_v2_gene12499 Tp57577_TGAC_v2_gene1250 Tp57577_TGAC_v2_gene12523 Tp57577_TGAC_v2_gene12538 Tp57577_TGAC_v2_gene12541 Tp57577_TGAC_v2_gene12543 Tp57577_TGAC_v2_gene12545 Tp57577_TGAC_v2_gene12549 Tp57577_TGAC_v2_gene12609 Tp57577_TGAC_v2_gene12626 Tp57577_TGAC_v2_gene12702 Tp57577_TGAC_v2_gene12705 Tp57577_TGAC_v2_gene12726 Tp57577_TGAC_v2_gene12741 Tp57577_TGAC_v2_gene12761 Tp57577_TGAC_v2_gene12782 Tp57577_TGAC_v2_gene12895
Tp57577_TGAC_v2_gene12904 Tp57577_TGAC_v2_gene12910 Tp57577_TGAC_v2_gene12958 Tp57577_TGAC_v2_gene1297 Tp57577_TGAC_v2_gene12982 Tp57577_TGAC_v2_gene13033 Tp57577_TGAC_v2_gene13051 Tp57577_TGAC_v2_gene13100 Tp57577_TGAC_v2_gene13124 Tp57577_TGAC_v2_gene13158 Tp57577_TGAC_v2_gene13203 Tp57577_TGAC_v2_gene13209 Tp57577_TGAC_v2_gene1322 Tp57577_TGAC_v2_gene13251 Tp57577_TGAC_v2_gene13261 Tp57577_TGAC_v2_gene13276 Tp57577_TGAC_v2_gene13287 Tp57577_TGAC_v2_gene13303 Tp57577_TGAC_v2_gene13354 Tp57577_TGAC_v2_gene13364 Tp57577_TGAC_v2_gene13388 Tp57577_TGAC_v2_gene134 Tp57577_TGAC_v2_gene13408 Tp57577_TGAC_v2_gene1341 Tp57577_TGAC_v2_gene13415
Tp57577_TGAC_v2_gene13431 Tp57577_TGAC_v2_gene13436 Tp57577_TGAC_v2_gene13476 Tp57577_TGAC_v2_gene13478 Tp57577_TGAC_v2_gene13486 Tp57577_TGAC_v2_gene13495 Tp57577_TGAC_v2_gene135 Tp57577_TGAC_v2_gene13502 Tp57577_TGAC_v2_gene13558 Tp57577_TGAC_v2_gene13560 Tp57577_TGAC_v2_gene13581 Tp57577_TGAC_v2_gene13582 Tp57577_TGAC_v2_gene13627 Tp57577_TGAC_v2_gene13634 Tp57577_TGAC_v2_gene1366 Tp57577_TGAC_v2_gene13764 Tp57577_TGAC_v2_gene13789 Tp57577_TGAC_v2_gene13823 Tp57577_TGAC_v2_gene13830 Tp57577_TGAC_v2_gene13852 Tp57577_TGAC_v2_gene13876 Tp57577_TGAC_v2_gene13880 Tp57577_TGAC_v2_gene13926 Tp57577_TGAC_v2_gene13939 Tp57577_TGAC_v2_gene13941
Tp57577_TGAC_v2_gene13948 Tp57577_TGAC_v2_gene13953 Tp57577_TGAC_v2_gene13988 Tp57577_TGAC_v2_gene13996 Tp57577_TGAC_v2_gene1400 Tp57577_TGAC_v2_gene14105 Tp57577_TGAC_v2_gene14124 Tp57577_TGAC_v2_gene14136 Tp57577_TGAC_v2_gene14140 Tp57577_TGAC_v2_gene14159 Tp57577_TGAC_v2_gene14160 Tp57577_TGAC_v2_gene14171 Tp57577_TGAC_v2_gene14204 Tp57577_TGAC_v2_gene14205 Tp57577_TGAC_v2_gene14209 Tp57577_TGAC_v2_gene14244 Tp57577_TGAC_v2_gene14246 Tp57577_TGAC_v2_gene1434 Tp57577_TGAC_v2_gene14375 Tp57577_TGAC_v2_gene14379 Tp57577_TGAC_v2_gene14412 Tp57577_TGAC_v2_gene14423 Tp57577_TGAC_v2_gene1445 Tp57577_TGAC_v2_gene14488 Tp57577_TGAC_v2_gene14507
Tp57577_TGAC_v2_gene14531 Tp57577_TGAC_v2_gene14541 Tp57577_TGAC_v2_gene14548 Tp57577_TGAC_v2_gene1456 Tp57577_TGAC_v2_gene14562 Tp57577_TGAC_v2_gene14563 Tp57577_TGAC_v2_gene14567 Tp57577_TGAC_v2_gene14575 Tp57577_TGAC_v2_gene14583 Tp57577_TGAC_v2_gene14586 Tp57577_TGAC_v2_gene14588 Tp57577_TGAC_v2_gene14618 Tp57577_TGAC_v2_gene14634 Tp57577_TGAC_v2_gene14660 Tp57577_TGAC_v2_gene14669 Tp57577_TGAC_v2_gene1470 Tp57577_TGAC_v2_gene14700 Tp57577_TGAC_v2_gene14719 Tp57577_TGAC_v2_gene14722 Tp57577_TGAC_v2_gene14726 Tp57577_TGAC_v2_gene14751 Tp57577_TGAC_v2_gene14784 Tp57577_TGAC_v2_gene14805 Tp57577_TGAC_v2_gene14807 Tp57577_TGAC_v2_gene14817
Tp57577_TGAC_v2_gene14837 Tp57577_TGAC_v2_gene14841 Tp57577_TGAC_v2_gene14862 Tp57577_TGAC_v2_gene14864 Tp57577_TGAC_v2_gene14865 Tp57577_TGAC_v2_gene14894 Tp57577_TGAC_v2_gene14899 Tp57577_TGAC_v2_gene14907 Tp57577_TGAC_v2_gene15034 Tp57577_TGAC_v2_gene15067 Tp57577_TGAC_v2_gene15069 Tp57577_TGAC_v2_gene15088 Tp57577_TGAC_v2_gene15113 Tp57577_TGAC_v2_gene15117 Tp57577_TGAC_v2_gene15121 Tp57577_TGAC_v2_gene15140 Tp57577_TGAC_v2_gene15210 Tp57577_TGAC_v2_gene15230 Tp57577_TGAC_v2_gene15243 Tp57577_TGAC_v2_gene15256 Tp57577_TGAC_v2_gene15259 Tp57577_TGAC_v2_gene1526 Tp57577_TGAC_v2_gene15286 Tp57577_TGAC_v2_gene15298 Tp57577_TGAC_v2_gene15300
Tp57577_TGAC_v2_gene15320 Tp57577_TGAC_v2_gene15341 Tp57577_TGAC_v2_gene15345 Tp57577_TGAC_v2_gene15349 Tp57577_TGAC_v2_gene1536 Tp57577_TGAC_v2_gene15364 Tp57577_TGAC_v2_gene15373 Tp57577_TGAC_v2_gene15381 Tp57577_TGAC_v2_gene1542 Tp57577_TGAC_v2_gene15430 Tp57577_TGAC_v2_gene15437 Tp57577_TGAC_v2_gene1544 Tp57577_TGAC_v2_gene1545 Tp57577_TGAC_v2_gene15463 Tp57577_TGAC_v2_gene15488 Tp57577_TGAC_v2_gene15528 Tp57577_TGAC_v2_gene15547 Tp57577_TGAC_v2_gene15549 Tp57577_TGAC_v2_gene15555 Tp57577_TGAC_v2_gene15561 Tp57577_TGAC_v2_gene15635 Tp57577_TGAC_v2_gene15664 Tp57577_TGAC_v2_gene15683 Tp57577_TGAC_v2_gene15731 Tp57577_TGAC_v2_gene15739
Tp57577_TGAC_v2_gene15759 Tp57577_TGAC_v2_gene15785 Tp57577_TGAC_v2_gene15802 Tp57577_TGAC_v2_gene1586 Tp57577_TGAC_v2_gene15876 Tp57577_TGAC_v2_gene15885 Tp57577_TGAC_v2_gene15888 Tp57577_TGAC_v2_gene15894 Tp57577_TGAC_v2_gene15994 Tp57577_TGAC_v2_gene16021 Tp57577_TGAC_v2_gene16028 Tp57577_TGAC_v2_gene16036 Tp57577_TGAC_v2_gene16038 Tp57577_TGAC_v2_gene16052 Tp57577_TGAC_v2_gene16057 Tp57577_TGAC_v2_gene16065 Tp57577_TGAC_v2_gene16094 Tp57577_TGAC_v2_gene16101 Tp57577_TGAC_v2_gene16118 Tp57577_TGAC_v2_gene16249 Tp57577_TGAC_v2_gene16257 Tp57577_TGAC_v2_gene16266 Tp57577_TGAC_v2_gene16303 Tp57577_TGAC_v2_gene1631 Tp57577_TGAC_v2_gene16313
Tp57577_TGAC_v2_gene16329 Tp57577_TGAC_v2_gene16343 Tp57577_TGAC_v2_gene16362 Tp57577_TGAC_v2_gene16391 Tp57577_TGAC_v2_gene16400 Tp57577_TGAC_v2_gene16431 Tp57577_TGAC_v2_gene16445 Tp57577_TGAC_v2_gene16447 Tp57577_TGAC_v2_gene16451 Tp57577_TGAC_v2_gene16464 Tp57577_TGAC_v2_gene16484 Tp57577_TGAC_v2_gene16488 Tp57577_TGAC_v2_gene16524 Tp57577_TGAC_v2_gene16526 Tp57577_TGAC_v2_gene16532 Tp57577_TGAC_v2_gene16543 Tp57577_TGAC_v2_gene16550 Tp57577_TGAC_v2_gene16552 Tp57577_TGAC_v2_gene16574 Tp57577_TGAC_v2_gene16588 Tp57577_TGAC_v2_gene16594 Tp57577_TGAC_v2_gene1662 Tp57577_TGAC_v2_gene16622 Tp57577_TGAC_v2_gene16641 Tp57577_TGAC_v2_gene16645
Tp57577_TGAC_v2_gene16674 Tp57577_TGAC_v2_gene16704 Tp57577_TGAC_v2_gene16720 Tp57577_TGAC_v2_gene16729 Tp57577_TGAC_v2_gene16783 Tp57577_TGAC_v2_gene16810 Tp57577_TGAC_v2_gene16812 Tp57577_TGAC_v2_gene16814 Tp57577_TGAC_v2_gene16817 Tp57577_TGAC_v2_gene16841 Tp57577_TGAC_v2_gene16843 Tp57577_TGAC_v2_gene16846 Tp57577_TGAC_v2_gene16870 Tp57577_TGAC_v2_gene16892 Tp57577_TGAC_v2_gene16902 Tp57577_TGAC_v2_gene16931 Tp57577_TGAC_v2_gene16947 Tp57577_TGAC_v2_gene16969 Tp57577_TGAC_v2_gene16973 Tp57577_TGAC_v2_gene1699 Tp57577_TGAC_v2_gene17000 Tp57577_TGAC_v2_gene17003 Tp57577_TGAC_v2_gene17049 Tp57577_TGAC_v2_gene17067 Tp57577_TGAC_v2_gene17069
Tp57577_TGAC_v2_gene17073 Tp57577_TGAC_v2_gene17076 Tp57577_TGAC_v2_gene17083 Tp57577_TGAC_v2_gene1710 Tp57577_TGAC_v2_gene17105 Tp57577_TGAC_v2_gene17118 Tp57577_TGAC_v2_gene17141 Tp57577_TGAC_v2_gene17149 Tp57577_TGAC_v2_gene17150 Tp57577_TGAC_v2_gene17158 Tp57577_TGAC_v2_gene17159 Tp57577_TGAC_v2_gene17224 Tp57577_TGAC_v2_gene17244 Tp57577_TGAC_v2_gene17283 Tp57577_TGAC_v2_gene17295 Tp57577_TGAC_v2_gene17296 Tp57577_TGAC_v2_gene17334 Tp57577_TGAC_v2_gene17340 Tp57577_TGAC_v2_gene1735 Tp57577_TGAC_v2_gene17358 Tp57577_TGAC_v2_gene17366 Tp57577_TGAC_v2_gene17367 Tp57577_TGAC_v2_gene17406 Tp57577_TGAC_v2_gene17413 Tp57577_TGAC_v2_gene17437
Tp57577_TGAC_v2_gene17445 Tp57577_TGAC_v2_gene17464 Tp57577_TGAC_v2_gene17471 Tp57577_TGAC_v2_gene17473 Tp57577_TGAC_v2_gene1748 Tp57577_TGAC_v2_gene17523 Tp57577_TGAC_v2_gene17555 Tp57577_TGAC_v2_gene17598 Tp57577_TGAC_v2_gene17599 Tp57577_TGAC_v2_gene1762 Tp57577_TGAC_v2_gene17630 Tp57577_TGAC_v2_gene17643 Tp57577_TGAC_v2_gene17663 Tp57577_TGAC_v2_gene17666 Tp57577_TGAC_v2_gene17667 Tp57577_TGAC_v2_gene17714 Tp57577_TGAC_v2_gene17735 Tp57577_TGAC_v2_gene17752 Tp57577_TGAC_v2_gene17789 Tp57577_TGAC_v2_gene1780 Tp57577_TGAC_v2_gene1781 Tp57577_TGAC_v2_gene17850 Tp57577_TGAC_v2_gene17861 Tp57577_TGAC_v2_gene17896 Tp57577_TGAC_v2_gene17897
Tp57577_TGAC_v2_gene17941 Tp57577_TGAC_v2_gene17954 Tp57577_TGAC_v2_gene17984 Tp57577_TGAC_v2_gene17996 Tp57577_TGAC_v2_gene17997 Tp57577_TGAC_v2_gene18000 Tp57577_TGAC_v2_gene18022 Tp57577_TGAC_v2_gene18079 Tp57577_TGAC_v2_gene18086 Tp57577_TGAC_v2_gene18099 Tp57577_TGAC_v2_gene18101 Tp57577_TGAC_v2_gene18105 Tp57577_TGAC_v2_gene18125 Tp57577_TGAC_v2_gene1813 Tp57577_TGAC_v2_gene18135 Tp57577_TGAC_v2_gene18137 Tp57577_TGAC_v2_gene18148 Tp57577_TGAC_v2_gene18154 Tp57577_TGAC_v2_gene18184 Tp57577_TGAC_v2_gene18192 Tp57577_TGAC_v2_gene18211 Tp57577_TGAC_v2_gene18212 Tp57577_TGAC_v2_gene18234 Tp57577_TGAC_v2_gene18259 Tp57577_TGAC_v2_gene18261
Tp57577_TGAC_v2_gene18298 Tp57577_TGAC_v2_gene18306 Tp57577_TGAC_v2_gene18307 Tp57577_TGAC_v2_gene18309 Tp57577_TGAC_v2_gene18320 Tp57577_TGAC_v2_gene18328 Tp57577_TGAC_v2_gene18338 Tp57577_TGAC_v2_gene1834 Tp57577_TGAC_v2_gene18399 Tp57577_TGAC_v2_gene18448 Tp57577_TGAC_v2_gene18457 Tp57577_TGAC_v2_gene18524 Tp57577_TGAC_v2_gene18525 Tp57577_TGAC_v2_gene18537 Tp57577_TGAC_v2_gene18553 Tp57577_TGAC_v2_gene18556 Tp57577_TGAC_v2_gene1859 Tp57577_TGAC_v2_gene18602 Tp57577_TGAC_v2_gene18610 Tp57577_TGAC_v2_gene18620 Tp57577_TGAC_v2_gene18640 Tp57577_TGAC_v2_gene18644 Tp57577_TGAC_v2_gene18657 Tp57577_TGAC_v2_gene18678 Tp57577_TGAC_v2_gene1871
Tp57577_TGAC_v2_gene18710 Tp57577_TGAC_v2_gene18771 Tp57577_TGAC_v2_gene18791 Tp57577_TGAC_v2_gene18812 Tp57577_TGAC_v2_gene18818 Tp57577_TGAC_v2_gene18856 Tp57577_TGAC_v2_gene18880 Tp57577_TGAC_v2_gene18889 Tp57577_TGAC_v2_gene18904 Tp57577_TGAC_v2_gene18916 Tp57577_TGAC_v2_gene18935 Tp57577_TGAC_v2_gene18977 Tp57577_TGAC_v2_gene18979 Tp57577_TGAC_v2_gene18993 Tp57577_TGAC_v2_gene19030 Tp57577_TGAC_v2_gene19056 Tp57577_TGAC_v2_gene19062 Tp57577_TGAC_v2_gene19069 Tp57577_TGAC_v2_gene19083 Tp57577_TGAC_v2_gene1909 Tp57577_TGAC_v2_gene19091 Tp57577_TGAC_v2_gene19095 Tp57577_TGAC_v2_gene19102 Tp57577_TGAC_v2_gene19129 Tp57577_TGAC_v2_gene19151
Tp57577_TGAC_v2_gene19177 Tp57577_TGAC_v2_gene1918 Tp57577_TGAC_v2_gene19205 Tp57577_TGAC_v2_gene19220 Tp57577_TGAC_v2_gene19256 Tp57577_TGAC_v2_gene19291 Tp57577_TGAC_v2_gene19297 Tp57577_TGAC_v2_gene19340 Tp57577_TGAC_v2_gene19357 Tp57577_TGAC_v2_gene19395 Tp57577_TGAC_v2_gene19419 Tp57577_TGAC_v2_gene19440 Tp57577_TGAC_v2_gene19456 Tp57577_TGAC_v2_gene19465 Tp57577_TGAC_v2_gene19472 Tp57577_TGAC_v2_gene19502 Tp57577_TGAC_v2_gene19547 Tp57577_TGAC_v2_gene19564 Tp57577_TGAC_v2_gene19682 Tp57577_TGAC_v2_gene19717 Tp57577_TGAC_v2_gene19748 Tp57577_TGAC_v2_gene19749 Tp57577_TGAC_v2_gene19763 Tp57577_TGAC_v2_gene19798 Tp57577_TGAC_v2_gene19862
Tp57577_TGAC_v2_gene19863 Tp57577_TGAC_v2_gene19869 Tp57577_TGAC_v2_gene19885 Tp57577_TGAC_v2_gene19899 Tp57577_TGAC_v2_gene19902 Tp57577_TGAC_v2_gene19918 Tp57577_TGAC_v2_gene19923 Tp57577_TGAC_v2_gene19930 Tp57577_TGAC_v2_gene19934 Tp57577_TGAC_v2_gene19950 Tp57577_TGAC_v2_gene19956 Tp57577_TGAC_v2_gene19962 Tp57577_TGAC_v2_gene19969 Tp57577_TGAC_v2_gene19971 Tp57577_TGAC_v2_gene20001 Tp57577_TGAC_v2_gene20017 Tp57577_TGAC_v2_gene20018 Tp57577_TGAC_v2_gene20047 Tp57577_TGAC_v2_gene20058 Tp57577_TGAC_v2_gene20059 Tp57577_TGAC_v2_gene20060 Tp57577_TGAC_v2_gene20070 Tp57577_TGAC_v2_gene20124 Tp57577_TGAC_v2_gene20129 Tp57577_TGAC_v2_gene20142
Tp57577_TGAC_v2_gene20144 Tp57577_TGAC_v2_gene20150 Tp57577_TGAC_v2_gene20155 Tp57577_TGAC_v2_gene20156 Tp57577_TGAC_v2_gene20165 Tp57577_TGAC_v2_gene2017 Tp57577_TGAC_v2_gene20173 Tp57577_TGAC_v2_gene20176 Tp57577_TGAC_v2_gene20185 Tp57577_TGAC_v2_gene20233 Tp57577_TGAC_v2_gene20249 Tp57577_TGAC_v2_gene20319 Tp57577_TGAC_v2_gene20395 Tp57577_TGAC_v2_gene20398 Tp57577_TGAC_v2_gene20404 Tp57577_TGAC_v2_gene20409 Tp57577_TGAC_v2_gene20419 Tp57577_TGAC_v2_gene20424 Tp57577_TGAC_v2_gene20454 Tp57577_TGAC_v2_gene20472 Tp57577_TGAC_v2_gene20477 Tp57577_TGAC_v2_gene20511 Tp57577_TGAC_v2_gene20533 Tp57577_TGAC_v2_gene20552 Tp57577_TGAC_v2_gene20583
Tp57577_TGAC_v2_gene20631 Tp57577_TGAC_v2_gene20655 Tp57577_TGAC_v2_gene20657 Tp57577_TGAC_v2_gene20690 Tp57577_TGAC_v2_gene20692 Tp57577_TGAC_v2_gene207 Tp57577_TGAC_v2_gene2074 Tp57577_TGAC_v2_gene2075 Tp57577_TGAC_v2_gene20773 Tp57577_TGAC_v2_gene20827 Tp57577_TGAC_v2_gene20829 Tp57577_TGAC_v2_gene20835 Tp57577_TGAC_v2_gene20851 Tp57577_TGAC_v2_gene20867 Tp57577_TGAC_v2_gene20874 Tp57577_TGAC_v2_gene20876 Tp57577_TGAC_v2_gene20888 Tp57577_TGAC_v2_gene20895 Tp57577_TGAC_v2_gene20911 Tp57577_TGAC_v2_gene20921 Tp57577_TGAC_v2_gene20961 Tp57577_TGAC_v2_gene20990 Tp57577_TGAC_v2_gene20996 Tp57577_TGAC_v2_gene2100 Tp57577_TGAC_v2_gene21008
Tp57577_TGAC_v2_gene21030 Tp57577_TGAC_v2_gene21067 Tp57577_TGAC_v2_gene21069 Tp57577_TGAC_v2_gene21086 Tp57577_TGAC_v2_gene21102 Tp57577_TGAC_v2_gene21114 Tp57577_TGAC_v2_gene21165 Tp57577_TGAC_v2_gene21168 Tp57577_TGAC_v2_gene21184 Tp57577_TGAC_v2_gene21190 Tp57577_TGAC_v2_gene21194 Tp57577_TGAC_v2_gene21198 Tp57577_TGAC_v2_gene21199 Tp57577_TGAC_v2_gene21202 Tp57577_TGAC_v2_gene21220 Tp57577_TGAC_v2_gene21224 Tp57577_TGAC_v2_gene21238 Tp57577_TGAC_v2_gene21239 Tp57577_TGAC_v2_gene21265 Tp57577_TGAC_v2_gene21279 Tp57577_TGAC_v2_gene21312 Tp57577_TGAC_v2_gene21323 Tp57577_TGAC_v2_gene21347 Tp57577_TGAC_v2_gene21350 Tp57577_TGAC_v2_gene21352
Tp57577_TGAC_v2_gene21381 Tp57577_TGAC_v2_gene21383 Tp57577_TGAC_v2_gene21386 Tp57577_TGAC_v2_gene21410 Tp57577_TGAC_v2_gene21416 Tp57577_TGAC_v2_gene21434 Tp57577_TGAC_v2_gene21457 Tp57577_TGAC_v2_gene21464 Tp57577_TGAC_v2_gene21469 Tp57577_TGAC_v2_gene21471 Tp57577_TGAC_v2_gene21479 Tp57577_TGAC_v2_gene21504 Tp57577_TGAC_v2_gene2152 Tp57577_TGAC_v2_gene21549 Tp57577_TGAC_v2_gene21551 Tp57577_TGAC_v2_gene21585 Tp57577_TGAC_v2_gene21594 Tp57577_TGAC_v2_gene21611 Tp57577_TGAC_v2_gene21619 Tp57577_TGAC_v2_gene21626 Tp57577_TGAC_v2_gene21644 Tp57577_TGAC_v2_gene21649 Tp57577_TGAC_v2_gene21655 Tp57577_TGAC_v2_gene2166 Tp57577_TGAC_v2_gene21682
Tp57577_TGAC_v2_gene21717 Tp57577_TGAC_v2_gene21730 Tp57577_TGAC_v2_gene21747 Tp57577_TGAC_v2_gene21771 Tp57577_TGAC_v2_gene21837 Tp57577_TGAC_v2_gene21851 Tp57577_TGAC_v2_gene21863 Tp57577_TGAC_v2_gene21869 Tp57577_TGAC_v2_gene21897 Tp57577_TGAC_v2_gene21901 Tp57577_TGAC_v2_gene21944 Tp57577_TGAC_v2_gene21993 Tp57577_TGAC_v2_gene22012 Tp57577_TGAC_v2_gene22054 Tp57577_TGAC_v2_gene22057 Tp57577_TGAC_v2_gene22059 Tp57577_TGAC_v2_gene2208 Tp57577_TGAC_v2_gene22089 Tp57577_TGAC_v2_gene22099 Tp57577_TGAC_v2_gene22116 Tp57577_TGAC_v2_gene22136 Tp57577_TGAC_v2_gene22145 Tp57577_TGAC_v2_gene22165 Tp57577_TGAC_v2_gene22178 Tp57577_TGAC_v2_gene22184
Tp57577_TGAC_v2_gene22191 Tp57577_TGAC_v2_gene22197 Tp57577_TGAC_v2_gene22226 Tp57577_TGAC_v2_gene22228 Tp57577_TGAC_v2_gene22258 Tp57577_TGAC_v2_gene22259 Tp57577_TGAC_v2_gene22275 Tp57577_TGAC_v2_gene22281 Tp57577_TGAC_v2_gene22287 Tp57577_TGAC_v2_gene2233 Tp57577_TGAC_v2_gene22362 Tp57577_TGAC_v2_gene22381 Tp57577_TGAC_v2_gene22397 Tp57577_TGAC_v2_gene2240 Tp57577_TGAC_v2_gene2241 Tp57577_TGAC_v2_gene22410 Tp57577_TGAC_v2_gene22429 Tp57577_TGAC_v2_gene22472 Tp57577_TGAC_v2_gene22512 Tp57577_TGAC_v2_gene22513 Tp57577_TGAC_v2_gene22533 Tp57577_TGAC_v2_gene22553 Tp57577_TGAC_v2_gene22567 Tp57577_TGAC_v2_gene22569 Tp57577_TGAC_v2_gene2257
Tp57577_TGAC_v2_gene22595 Tp57577_TGAC_v2_gene22599 Tp57577_TGAC_v2_gene22609 Tp57577_TGAC_v2_gene22636 Tp57577_TGAC_v2_gene22647 Tp57577_TGAC_v2_gene22655 Tp57577_TGAC_v2_gene22670 Tp57577_TGAC_v2_gene22702 Tp57577_TGAC_v2_gene2271 Tp57577_TGAC_v2_gene22728 Tp57577_TGAC_v2_gene2274 Tp57577_TGAC_v2_gene22742 Tp57577_TGAC_v2_gene22774 Tp57577_TGAC_v2_gene228 Tp57577_TGAC_v2_gene22825 Tp57577_TGAC_v2_gene22880 Tp57577_TGAC_v2_gene22889 Tp57577_TGAC_v2_gene22904 Tp57577_TGAC_v2_gene22920 Tp57577_TGAC_v2_gene22922 Tp57577_TGAC_v2_gene22929 Tp57577_TGAC_v2_gene2294 Tp57577_TGAC_v2_gene22961 Tp57577_TGAC_v2_gene22964 Tp57577_TGAC_v2_gene22982
Tp57577_TGAC_v2_gene22988 Tp57577_TGAC_v2_gene22997 Tp57577_TGAC_v2_gene23013 Tp57577_TGAC_v2_gene23015 Tp57577_TGAC_v2_gene2302 Tp57577_TGAC_v2_gene23029 Tp57577_TGAC_v2_gene23061 Tp57577_TGAC_v2_gene23106 Tp57577_TGAC_v2_gene23126 Tp57577_TGAC_v2_gene2314 Tp57577_TGAC_v2_gene23148 Tp57577_TGAC_v2_gene23184 Tp57577_TGAC_v2_gene23263 Tp57577_TGAC_v2_gene23315 Tp57577_TGAC_v2_gene23331 Tp57577_TGAC_v2_gene23335 Tp57577_TGAC_v2_gene23351 Tp57577_TGAC_v2_gene23385 Tp57577_TGAC_v2_gene2339 Tp57577_TGAC_v2_gene23392 Tp57577_TGAC_v2_gene23397 Tp57577_TGAC_v2_gene23419 Tp57577_TGAC_v2_gene23443 Tp57577_TGAC_v2_gene23482 Tp57577_TGAC_v2_gene23490
Tp57577_TGAC_v2_gene2351 Tp57577_TGAC_v2_gene23521 Tp57577_TGAC_v2_gene23533 Tp57577_TGAC_v2_gene23553 Tp57577_TGAC_v2_gene23577 Tp57577_TGAC_v2_gene23585 Tp57577_TGAC_v2_gene23587 Tp57577_TGAC_v2_gene23605 Tp57577_TGAC_v2_gene23642 Tp57577_TGAC_v2_gene23644 Tp57577_TGAC_v2_gene23647 Tp57577_TGAC_v2_gene23708 Tp57577_TGAC_v2_gene23729 Tp57577_TGAC_v2_gene23744 Tp57577_TGAC_v2_gene23754 Tp57577_TGAC_v2_gene23758 Tp57577_TGAC_v2_gene23762 Tp57577_TGAC_v2_gene23765 Tp57577_TGAC_v2_gene23767 Tp57577_TGAC_v2_gene23806 Tp57577_TGAC_v2_gene23814 Tp57577_TGAC_v2_gene23828 Tp57577_TGAC_v2_gene23830 Tp57577_TGAC_v2_gene23832 Tp57577_TGAC_v2_gene23838
Tp57577_TGAC_v2_gene23848 Tp57577_TGAC_v2_gene23874 Tp57577_TGAC_v2_gene23880 Tp57577_TGAC_v2_gene23909 Tp57577_TGAC_v2_gene23927 Tp57577_TGAC_v2_gene23953 Tp57577_TGAC_v2_gene23985 Tp57577_TGAC_v2_gene24013 Tp57577_TGAC_v2_gene2403 Tp57577_TGAC_v2_gene24044 Tp57577_TGAC_v2_gene2405 Tp57577_TGAC_v2_gene24078 Tp57577_TGAC_v2_gene24151 Tp57577_TGAC_v2_gene24175 Tp57577_TGAC_v2_gene24206 Tp57577_TGAC_v2_gene24223 Tp57577_TGAC_v2_gene24247 Tp57577_TGAC_v2_gene24284 Tp57577_TGAC_v2_gene24299 Tp57577_TGAC_v2_gene24346 Tp57577_TGAC_v2_gene24398 Tp57577_TGAC_v2_gene24420 Tp57577_TGAC_v2_gene24421 Tp57577_TGAC_v2_gene24451 Tp57577_TGAC_v2_gene24470
Tp57577_TGAC_v2_gene24471 Tp57577_TGAC_v2_gene24502 Tp57577_TGAC_v2_gene24521 Tp57577_TGAC_v2_gene24526 Tp57577_TGAC_v2_gene24540 Tp57577_TGAC_v2_gene24564 Tp57577_TGAC_v2_gene24568 Tp57577_TGAC_v2_gene24586 Tp57577_TGAC_v2_gene2460 Tp57577_TGAC_v2_gene24623 Tp57577_TGAC_v2_gene24624 Tp57577_TGAC_v2_gene24643 Tp57577_TGAC_v2_gene24653 Tp57577_TGAC_v2_gene24768 Tp57577_TGAC_v2_gene24811 Tp57577_TGAC_v2_gene24825 Tp57577_TGAC_v2_gene24896 Tp57577_TGAC_v2_gene24911 Tp57577_TGAC_v2_gene24924 Tp57577_TGAC_v2_gene24931 Tp57577_TGAC_v2_gene2495 Tp57577_TGAC_v2_gene24951 Tp57577_TGAC_v2_gene24961 Tp57577_TGAC_v2_gene24979 Tp57577_TGAC_v2_gene24980
Tp57577_TGAC_v2_gene24994 Tp57577_TGAC_v2_gene25028 Tp57577_TGAC_v2_gene25032 Tp57577_TGAC_v2_gene25039 Tp57577_TGAC_v2_gene25040 Tp57577_TGAC_v2_gene25052 Tp57577_TGAC_v2_gene25070 Tp57577_TGAC_v2_gene25084 Tp57577_TGAC_v2_gene25089 Tp57577_TGAC_v2_gene25109 Tp57577_TGAC_v2_gene25184 Tp57577_TGAC_v2_gene25239 Tp57577_TGAC_v2_gene25251 Tp57577_TGAC_v2_gene25260 Tp57577_TGAC_v2_gene25275 Tp57577_TGAC_v2_gene25314 Tp57577_TGAC_v2_gene25370 Tp57577_TGAC_v2_gene25378 Tp57577_TGAC_v2_gene25390 Tp57577_TGAC_v2_gene2540 Tp57577_TGAC_v2_gene25401 Tp57577_TGAC_v2_gene25402 Tp57577_TGAC_v2_gene25410 Tp57577_TGAC_v2_gene25415 Tp57577_TGAC_v2_gene25420
Tp57577_TGAC_v2_gene25423 Tp57577_TGAC_v2_gene25459 Tp57577_TGAC_v2_gene2546 Tp57577_TGAC_v2_gene25481 Tp57577_TGAC_v2_gene25486 Tp57577_TGAC_v2_gene2549 Tp57577_TGAC_v2_gene2550 Tp57577_TGAC_v2_gene25522 Tp57577_TGAC_v2_gene25539 Tp57577_TGAC_v2_gene25546 Tp57577_TGAC_v2_gene25554 Tp57577_TGAC_v2_gene25583 Tp57577_TGAC_v2_gene25606 Tp57577_TGAC_v2_gene25610 Tp57577_TGAC_v2_gene25623 Tp57577_TGAC_v2_gene25653 Tp57577_TGAC_v2_gene25663 Tp57577_TGAC_v2_gene25664 Tp57577_TGAC_v2_gene25684 Tp57577_TGAC_v2_gene25693 Tp57577_TGAC_v2_gene25753 Tp57577_TGAC_v2_gene25756 Tp57577_TGAC_v2_gene2580 Tp57577_TGAC_v2_gene25826 Tp57577_TGAC_v2_gene25839
Tp57577_TGAC_v2_gene25885 Tp57577_TGAC_v2_gene25890 Tp57577_TGAC_v2_gene25904 Tp57577_TGAC_v2_gene25927 Tp57577_TGAC_v2_gene25965 Tp57577_TGAC_v2_gene25969 Tp57577_TGAC_v2_gene25985 Tp57577_TGAC_v2_gene26000 Tp57577_TGAC_v2_gene26051 Tp57577_TGAC_v2_gene26074 Tp57577_TGAC_v2_gene26080 Tp57577_TGAC_v2_gene26159 Tp57577_TGAC_v2_gene26162 Tp57577_TGAC_v2_gene262 Tp57577_TGAC_v2_gene26205 Tp57577_TGAC_v2_gene26230 Tp57577_TGAC_v2_gene26241 Tp57577_TGAC_v2_gene26364 Tp57577_TGAC_v2_gene26383 Tp57577_TGAC_v2_gene26404 Tp57577_TGAC_v2_gene2641 Tp57577_TGAC_v2_gene26445 Tp57577_TGAC_v2_gene26459 Tp57577_TGAC_v2_gene26471 Tp57577_TGAC_v2_gene26510
Tp57577_TGAC_v2_gene26537 Tp57577_TGAC_v2_gene26590 Tp57577_TGAC_v2_gene26599 Tp57577_TGAC_v2_gene26600 Tp57577_TGAC_v2_gene26622 Tp57577_TGAC_v2_gene26629 Tp57577_TGAC_v2_gene26638 Tp57577_TGAC_v2_gene26646 Tp57577_TGAC_v2_gene2666 Tp57577_TGAC_v2_gene26673 Tp57577_TGAC_v2_gene26679 Tp57577_TGAC_v2_gene26688 Tp57577_TGAC_v2_gene26726 Tp57577_TGAC_v2_gene26761 Tp57577_TGAC_v2_gene2677 Tp57577_TGAC_v2_gene2679 Tp57577_TGAC_v2_gene26848 Tp57577_TGAC_v2_gene26856 Tp57577_TGAC_v2_gene26899 Tp57577_TGAC_v2_gene26906 Tp57577_TGAC_v2_gene26936 Tp57577_TGAC_v2_gene2694 Tp57577_TGAC_v2_gene26952 Tp57577_TGAC_v2_gene26998 Tp57577_TGAC_v2_gene27070
Tp57577_TGAC_v2_gene27086 Tp57577_TGAC_v2_gene27089 Tp57577_TGAC_v2_gene27099 Tp57577_TGAC_v2_gene27102 Tp57577_TGAC_v2_gene27109 Tp57577_TGAC_v2_gene27119 Tp57577_TGAC_v2_gene27128 Tp57577_TGAC_v2_gene27138 Tp57577_TGAC_v2_gene27143 Tp57577_TGAC_v2_gene27148 Tp57577_TGAC_v2_gene27155 Tp57577_TGAC_v2_gene2716 Tp57577_TGAC_v2_gene27173 Tp57577_TGAC_v2_gene27184 Tp57577_TGAC_v2_gene27232 Tp57577_TGAC_v2_gene2724 Tp57577_TGAC_v2_gene27256 Tp57577_TGAC_v2_gene27257 Tp57577_TGAC_v2_gene27265 Tp57577_TGAC_v2_gene27302 Tp57577_TGAC_v2_gene27316 Tp57577_TGAC_v2_gene2732 Tp57577_TGAC_v2_gene27322 Tp57577_TGAC_v2_gene27369 Tp57577_TGAC_v2_gene27372
Tp57577_TGAC_v2_gene2738 Tp57577_TGAC_v2_gene27392 Tp57577_TGAC_v2_gene27409 Tp57577_TGAC_v2_gene27416 Tp57577_TGAC_v2_gene27417 Tp57577_TGAC_v2_gene27425 Tp57577_TGAC_v2_gene27439 Tp57577_TGAC_v2_gene27442 Tp57577_TGAC_v2_gene2746 Tp57577_TGAC_v2_gene27494 Tp57577_TGAC_v2_gene27497 Tp57577_TGAC_v2_gene27498 Tp57577_TGAC_v2_gene27507 Tp57577_TGAC_v2_gene27512 Tp57577_TGAC_v2_gene27526 Tp57577_TGAC_v2_gene27567 Tp57577_TGAC_v2_gene27571 Tp57577_TGAC_v2_gene27590 Tp57577_TGAC_v2_gene27648 Tp57577_TGAC_v2_gene27650 Tp57577_TGAC_v2_gene27651 Tp57577_TGAC_v2_gene27658 Tp57577_TGAC_v2_gene27680 Tp57577_TGAC_v2_gene27691 Tp57577_TGAC_v2_gene27712
Tp57577_TGAC_v2_gene27724 Tp57577_TGAC_v2_gene27736 Tp57577_TGAC_v2_gene27738 Tp57577_TGAC_v2_gene27746 Tp57577_TGAC_v2_gene27754 Tp57577_TGAC_v2_gene27759 Tp57577_TGAC_v2_gene2776 Tp57577_TGAC_v2_gene27762 Tp57577_TGAC_v2_gene27791 Tp57577_TGAC_v2_gene27823 Tp57577_TGAC_v2_gene27829 Tp57577_TGAC_v2_gene27856 Tp57577_TGAC_v2_gene27860 Tp57577_TGAC_v2_gene27877 Tp57577_TGAC_v2_gene27896 Tp57577_TGAC_v2_gene27902 Tp57577_TGAC_v2_gene27956 Tp57577_TGAC_v2_gene27979 Tp57577_TGAC_v2_gene27982 Tp57577_TGAC_v2_gene27997 Tp57577_TGAC_v2_gene28 Tp57577_TGAC_v2_gene28013 Tp57577_TGAC_v2_gene28029 Tp57577_TGAC_v2_gene28042 Tp57577_TGAC_v2_gene28060
Tp57577_TGAC_v2_gene28068 Tp57577_TGAC_v2_gene28085 Tp57577_TGAC_v2_gene2813 Tp57577_TGAC_v2_gene28138 Tp57577_TGAC_v2_gene28157 Tp57577_TGAC_v2_gene28178 Tp57577_TGAC_v2_gene28212 Tp57577_TGAC_v2_gene2822 Tp57577_TGAC_v2_gene28243 Tp57577_TGAC_v2_gene2825 Tp57577_TGAC_v2_gene28263 Tp57577_TGAC_v2_gene283 Tp57577_TGAC_v2_gene28307 Tp57577_TGAC_v2_gene28314 Tp57577_TGAC_v2_gene28320 Tp57577_TGAC_v2_gene28336 Tp57577_TGAC_v2_gene28342 Tp57577_TGAC_v2_gene28353 Tp57577_TGAC_v2_gene28402 Tp57577_TGAC_v2_gene28407 Tp57577_TGAC_v2_gene28436 Tp57577_TGAC_v2_gene28442 Tp57577_TGAC_v2_gene28453 Tp57577_TGAC_v2_gene28471 Tp57577_TGAC_v2_gene2851
Tp57577_TGAC_v2_gene2853 Tp57577_TGAC_v2_gene28553 Tp57577_TGAC_v2_gene28610 Tp57577_TGAC_v2_gene28633 Tp57577_TGAC_v2_gene28646 Tp57577_TGAC_v2_gene28701 Tp57577_TGAC_v2_gene28718 Tp57577_TGAC_v2_gene28734 Tp57577_TGAC_v2_gene28735 Tp57577_TGAC_v2_gene28738 Tp57577_TGAC_v2_gene2874 Tp57577_TGAC_v2_gene28752 Tp57577_TGAC_v2_gene28755 Tp57577_TGAC_v2_gene28764 Tp57577_TGAC_v2_gene28836 Tp57577_TGAC_v2_gene28841 Tp57577_TGAC_v2_gene28848 Tp57577_TGAC_v2_gene28850 Tp57577_TGAC_v2_gene28869 Tp57577_TGAC_v2_gene28900 Tp57577_TGAC_v2_gene2892 Tp57577_TGAC_v2_gene28962 Tp57577_TGAC_v2_gene28966 Tp57577_TGAC_v2_gene28986 Tp57577_TGAC_v2_gene2900
